A KEGG organism pathway
Organism: Sinorhizobium sp. CCBAU 05631 (Prokaryotes > Bacteria > Alphaproteobacteria > Sinorhizobium)
Genes are placed on KEGG's reference pathway by orthology. The organism may not use every step.

[Reactions]
- L-Tyrosine => L-Tyrosyl-tRNA(Tyr). ATP + L-Tyrosine + tRNA(Tyr) <=> AMP + Diphosphate + L-Tyrosyl-tRNA(Tyr) (R02918, EC 6.1.1.1). Catalysed by tyrosyl-tRNA synthetase: SS05631_c16100, SS05631_c21190.
- L-Alanine => L-Alanyl-tRNA. ATP + L-Alanine + tRNA(Ala) <=> AMP + Diphosphate + L-Alanyl-tRNA (R03038, EC 6.1.1.7). Catalysed by alanyl-tRNA synthetase: SS05631_c18050.
- L-Arginine => L-Arginyl-tRNA(Arg). ATP + L-Arginine + tRNA(Arg) <=> AMP + Diphosphate + L-Arginyl-tRNA(Arg) (R03646, EC 6.1.1.19). Catalysed by arginyl-tRNA synthetase: SS05631_c13070.
- L-Asparaginyl-tRNA(Asn) => L-Aspartyl-tRNA(Asn). L-Asparaginyl-tRNA(Asn) + L-Glutamate + Orthophosphate + ADP <=> L-Aspartyl-tRNA(Asn) + L-Glutamine + ATP + H2O (R04212, EC 6.3.5.6). Catalysed by aspartyl-tRNA(Asn)/glutamyl-tRNA(Gln) amidotransferase subunit A: SS05631_c10710, SS05631_c35300, SS05631_c39700; aspartyl-tRNA(Asn)/glutamyl-tRNA(Gln) amidotransferase subunit B: SS05631_c10740; aspartyl-tRNA(Asn)/glutamyl-tRNA(Gln) amidotransferase subunit C: SS05631_c10700.
- L-Cysteine => L-Cysteinyl-tRNA(Cys). ATP + L-Cysteine + tRNA(Cys) <=> AMP + Diphosphate + L-Cysteinyl-tRNA(Cys) (R03650, EC 6.1.1.16). Catalysed by cysteinyl-tRNA synthetase: SS05631_c08430.
- Glutaminyl-tRNA => L-Glutamyl-tRNA(Gln). Glutaminyl-tRNA + L-Glutamate + Orthophosphate + ADP <=> L-Glutamyl-tRNA(Gln) + L-Glutamine + ATP + H2O (R03905, EC 6.3.5.7). Catalysed by aspartyl-tRNA(Asn)/glutamyl-tRNA(Gln) amidotransferase subunit A: SS05631_c10710, SS05631_c35300, SS05631_c39700; aspartyl-tRNA(Asn)/glutamyl-tRNA(Gln) amidotransferase subunit B: SS05631_c10740; aspartyl-tRNA(Asn)/glutamyl-tRNA(Gln) amidotransferase subunit C: SS05631_c10700.
- Glycine => Glycyl-tRNA(Gly). ATP + Glycine + tRNA(Gly) <=> AMP + Diphosphate + Glycyl-tRNA(Gly) (R03654, EC 6.1.1.14). Catalysed by glycyl-tRNA synthetase alpha chain: SS05631_c05550; glycyl-tRNA synthetase beta chain: SS05631_c05590.
- L-Histidine => L-Histidyl-tRNA(His). ATP + L-Histidine + tRNA(His) <=> AMP + Diphosphate + L-Histidyl-tRNA(His) (R03655, EC 6.1.1.21). Catalysed by histidyl-tRNA synthetase: SS05631_c04910.
- L-Isoleucine => L-Isoleucyl-tRNA(Ile). ATP + L-Isoleucine + tRNA(Ile) <=> AMP + Diphosphate + L-Isoleucyl-tRNA(Ile) (R03656, EC 6.1.1.5). Catalysed by isoleucyl-tRNA synthetase: SS05631_c05040.
- L-Leucine => L-Leucyl-tRNA. ATP + L-Leucine + tRNA(Leu) <=> AMP + Diphosphate + L-Leucyl-tRNA (R03657, EC 6.1.1.4). Catalysed by leucyl-tRNA synthetase: SS05631_c37580.
- L-Lysine => L-Lysyl-tRNA. ATP + L-Lysine + tRNA(Lys) <=> AMP + Diphosphate + L-Lysyl-tRNA (R03658, EC 6.1.1.6). Catalysed by lysyl-tRNA synthetase, class II: SS05631_c27610.
- L-Methionine => L-Methionyl-tRNA. ATP + L-Methionine + tRNA(Met) <=> AMP + Diphosphate + L-Methionyl-tRNA (R03659, EC 6.1.1.10). Catalysed by methionyl-tRNA synthetase: SS05631_c17670.
- L-Methionyl-tRNA + 10-Formyltetrahydrofolate <=> Tetrahydrofolate + N-Formylmethionyl-tRNA (R03940, EC 2.1.2.9). Catalysed by methionyl-tRNA formyltransferase: SS05631_c00610.
- L-Phenylalanine => L-Phenylalanyl-tRNA(Phe). ATP + L-Phenylalanine + tRNA(Phe) <=> AMP + Diphosphate + L-Phenylalanyl-tRNA(Phe) (R03660, EC 6.1.1.20). Catalysed by phenylalanyl-tRNA synthetase alpha chain: SS05631_c40640; phenylalanyl-tRNA synthetase beta chain: SS05631_c40650.
- L-Proline => L-Prolyl-tRNA(Pro). ATP + L-Proline + tRNA(Pro) <=> AMP + Diphosphate + L-Prolyl-tRNA(Pro) (R03661, EC 6.1.1.15). Catalysed by prolyl-tRNA synthetase: SS05631_c10370.
- L-Serine => L-Seryl-tRNA(Ser). ATP + L-Serine + tRNA(Ser) <=> AMP + Diphosphate + L-Seryl-tRNA(Ser) (R03662, EC 6.1.1.11). Catalysed by seryl-tRNA synthetase: SS05631_c13160.
- L-Threonine => L-Threonyl-tRNA(Thr). ATP + L-Threonine + tRNA(Thr) <=> AMP + Diphosphate + L-Threonyl-tRNA(Thr) (R03663, EC 6.1.1.3). Catalysed by threonyl-tRNA synthetase: SS05631_c12010.
- L-Tryptophan => L-Tryptophanyl-tRNA(Trp). ATP + L-Tryptophan + tRNA(Trp) <=> AMP + Diphosphate + L-Tryptophanyl-tRNA(Trp) (R03664, EC 6.1.1.2). Catalysed by tryptophanyl-tRNA synthetase: SS05631_c00380.
- L-Valine => L-Valyl-tRNA(Val). ATP + L-Valine + tRNA(Val) <=> AMP + Diphosphate + L-Valyl-tRNA(Val) (R03665, EC 6.1.1.9). Catalysed by valyl-tRNA synthetase: SS05631_c12990.
- L-Aspartate => L-Aspartyl-tRNA(Asp). tRNA(Asp) + L-Aspartate + ATP <=> L-Aspartyl-tRNA(Asp) + Diphosphate + AMP (R05577, EC 6.1.1.12). Catalysed by aspartyl-tRNA synthetase: SS05631_c09260.
- L-Glutamate => L-Glutamyl-tRNA(Glu). tRNA(Glu) + L-Glutamate + ATP <=> L-Glutamyl-tRNA(Glu) + Diphosphate + AMP (R05578, EC 6.1.1.17). Catalysed by glutamyl-tRNA synthetase: SS05631_c27600.
- L-Serine => L-Seryl-tRNA(Sec). ATP + L-Serine + tRNA(Sec) <=> AMP + Diphosphate + L-Seryl-tRNA(Sec) (R08218, EC 6.1.1.11). Catalysed by seryl-tRNA synthetase: SS05631_c13160.
- L-Seryl-tRNA(Sec) => L-Selenocysteinyl-tRNA(Sec). L-Seryl-tRNA(Sec) + Selenophosphoric acid <=> L-Selenocysteinyl-tRNA(Sec) + Orthophosphate (R08219, EC 2.9.1.1). Catalysed by L-seryl-tRNA(Ser) seleniumtransferase: SS05631_a42590.

[Other genes on the map]
- SS05631_c15760: tRNA-Ala [K14218]
- SS05631_c29810: tRNA-Ala [K14218]
- SS05631_c40440: tRNA-Ala [K14218]
- SS05631_c33440: tRNA-Ala [K14218]
- SS05631_c38460: tRNA-Ala [K14218]
- SS05631_c00900: tRNA-Arg [K14219]
- SS05631_c25270: tRNA-Arg [K14219]
- SS05631_c13610: tRNA-Arg [K14219]
- SS05631_c15710: tRNA-Asn [K14220]
- SS05631_c15740: tRNA-Cys [K14222]
- SS05631_c04550: tRNA-Gln [K14223]
- SS05631_c06650: tRNA-Gln [K14223]
- SS05631_c13540: tRNA-Glu [K14224]
- SS05631_c13470: tRNA-Glu [K14224]
- SS05631_c13480: tRNA-Glu [K14224]
- SS05631_c13530: tRNA-Glu [K14224]
- SS05631_c01470: tRNA-Gly [K14225]
- SS05631_c35960: tRNA-Gly [K14225]
- SS05631_c11010: tRNA-Gly [K14225]
- SS05631_c03890: tRNA-His [K14226]
- SS05631_c29820: tRNA-Ile [K14227]
- SS05631_c33450: tRNA-Ile [K14227]
- SS05631_c38450: tRNA-Ile [K14227]
- SS05631_c40350: tRNA-Leu [K14228]
- SS05631_c13340: tRNA-Leu [K14228]
- SS05631_c14860: tRNA-Leu [K14228]
- SS05631_c11710: tRNA-Leu [K14228]
- SS05631_c30430: tRNA-Leu [K14228]
- SS05631_c14410: tRNA-Lys [K14229]
- SS05631_c20780: tRNA-Lys [K14229]
- SS05631_c31560: tRNA-Met [K14230]
- SS05631_c23730: tRNA-Met [K14230]
- SS05631_a42120: tRNA-Met [K14230]
- SS05631_a43370: tRNA-Met [K14230]
- SS05631_c29770: tRNA-Met [K14230]
- SS05631_c33400: tRNA-Met [K14230]
- SS05631_c38500: tRNA-Met [K14230]
- SS05631_c02240: tRNA-Phe [K14231]
- SS05631_c13590: tRNA-Pro [K14232]
- SS05631_c06680: tRNA-Pro [K14232]
- SS05631_c09740: tRNA-Pro [K14232]
- SS05631_c07920: tRNA-Ser [K14233]
- SS05631_c39770: tRNA-Ser [K14233]
- SS05631_c35690: tRNA-Ser [K14233]
- SS05631_c17740: tRNA-Ser [K14233]
- SS05631_c10950: tRNA-Thr [K14234]
- SS05631_c01260: tRNA-Thr [K14234]
- SS05631_c02130: tRNA-Thr [K14234]
- SS05631_c11130: tRNA-Trp [K14235]
- SS05631_c11000: tRNA-Tyr [K14236]
- SS05631_c32860: tRNA-Val [K14237]
- SS05631_c10150: tRNA-Val [K14237]

Name of this pathway: Aminoacyl-tRNA biosynthesis - Sinorhizobium sp. CCBAU 05631
KEGG pathway sino00970
Class: Genetic Information Processing > Translation
